2025493.29 (emmamglass/ProbioticsAndWomensHealth): Terpenoid backbone biosynthesis
Organism: Blautia hominis
12 reactions and 17 genes.
The model file names no subsystems; reactions are grouped by the subsystem or pathway that their identifiers have in BiGG, VMH, KEGG or MetaCyc, so a group may be only a fragment of its pathway.
The model names genes by KEGG entries, such as bpro:PMF13cell1_02140. These are probably homologs, not this organism's own genes.

1. (E)-4-hydroxy-3-methylbut-2-en-1-yl-diphosphate:oxidized ferredoxin, EC 1.17.7.1
   2-C-methyl-D-erythritol2-4-cyclodiphosphate + 2 H+ + 2 Reducedferredoxin <-> 1-Hydroxy-2-methyl-2-butenyl 4-diphosphate + H2O + 2 Oxidizedferredoxin  (cytosol)
   Genes: bpro:PMF13cell1_02140

2. (E)-4-hydroxy-3-methylbut-2-en-1-yl diphosphate reductase, EC 1.17.1.2
   NADH + H+ + 1-Hydroxy-2-methyl-2-butenyl 4-diphosphate -> DMAPP + H2O + NAD  (cytosol)
   Genes: sth:STH1670 or mtho:MOTHE_c13140 or piv:NCTC13079_00754 or byl:A4V09_05910

3. Isopentenylpyrophosphate Isomerase, EC 5.3.3.2
   Isopentenyldiphosphate <-> DMAPP  (cytosol)
   Genes: psn:Pedsa_1722 or mrs:Murru_0019 or cgo:Corgl_0121 or piv:NCTC13079_01562

4. (2E,6E)-farnesyl diphosphate synthetase, EC 2.5.1.1
   Isopentenyldiphosphate + DMAPP -> PPi + H+ + Geranyldiphosphate  (cytosol)
   Genes: bpro:PMF13cell1_04698

5. (2E,6E)-farnesyl diphosphate synthase, EC 2.5.1.10
   Geranyldiphosphate + Isopentenyldiphosphate -> PPi + H+ + Farnesyldiphosphate  (cytosol)
   Genes: bpro:PMF13cell1_04698

6. Heppp Synthase, EC 2.5.1.30
   4 Isopentenyldiphosphate + Farnesyldiphosphate -> all-trans-Heptaprenyl diphosphate + 4 PPi + 4 H+  (cytosol)
   Genes: byl:A4V09_05970 or sth:STH903

7. Trans,Trans-Farnesyl-Diphosphate:Isopentenyl-Diphosphate Farnesyltranstransferase, EC 2.5.1.29
   Isopentenyldiphosphate + Farnesyldiphosphate -> Geranylgeranyl diphosphate + PPi + H+  (cytosol)
   Genes: bpro:PMF13cell1_04698

8. (E)-4-hydroxy-3-methylbut-2-en-1-yl diphosphate reductase, EC 1.17.1.2
   NADPH + H+ + 1-Hydroxy-2-methyl-2-butenyl 4-diphosphate -> H2O + NADP + Isopentenyldiphosphate  (cytosol)
   Genes: sth:STH1670 or mtho:MOTHE_c13140 or piv:NCTC13079_00754 or byl:A4V09_05910

9. Di-Trans,Poly-Cis-Decaprenyl-Diphosphate:Isopentenyl-Diphosphate, EC 2.5.1.31
   trans,trans,cis-Geranylgeranyl diphosphate + 7 Isopentenyldiphosphate -> 7 PPi + 7 H+ + Bactoprenyl diphosphate  (cytosol)
   Genes: bpro:PMF13cell1_04513

10. 2-C-methyl-D-erythritol 2,4-cyclodiphosphate synthase, EC 4.6.1.12
   CMP + 2-C-methyl-D-erythritol2-4-cyclodiphosphate -> 2-phospho-4--cytidine5-diphospho-2-C-methyl-D-erythritol  (cytosol)
   Genes: bpro:PMF13cell1_02713

11. Cdp-Me Kinase, EC 2.7.1.148
   4--cytidine5-diphospho-2-C-methyl-D-erythritol + ATP <-> ADP + H+ + 2-phospho-4--cytidine5-diphospho-2-C-methyl-D-erythritol  (cytosol)
   Genes: byl:A4V09_17135

12. 1-Deoxy-D-xylulose-5-phosphate isomeroreductase, EC 1.1.1.267
   2-C-methyl-D-erythritol4-phosphate + NADP <-> NADPH + H+ + 1-deoxy-D-xylulose5-phosphate  (cytosol)
   Genes: bpro:PMF13cell1_04511 or psim:KR76_10670

Genes: bpro:PMF13cell1_02140, byl:A4V09_05970, sth:STH903, sth:STH1670, mtho:MOTHE_c13140, piv:NCTC13079_00754, byl:A4V09_05910, psn:Pedsa_1722, mrs:Murru_0019, cgo:Corgl_0121, piv:NCTC13079_01562, bpro:PMF13cell1_02713, byl:A4V09_17135, bpro:PMF13cell1_04698, bpro:PMF13cell1_04513, bpro:PMF13cell1_04511, psim:KR76_10670